A KEGG organism pathway
Organism: Saccharothrix espanaensis (Prokaryotes > Bacteria > Actinomycetota > Saccharothrix)
Genes are placed on KEGG's reference pathway by orthology. The organism may not use every step.

Reaction sequence 1
1. beta-D-Glucose 6-phosphate => D-Glucono-1,5-lactone 6-phosphate. beta-D-Glucose 6-phosphate + NADP+ <=> D-Glucono-1,5-lactone 6-phosphate + NADPH + H+ (R02736, EC 1.1.1.363, 1.1.1.49). Catalysed by glucose-6-phosphate 1-dehydrogenase: zwf (BN6_62630). Alternatively: beta-D-Glucose 6-phosphate + NAD+ <=> D-Glucono-1,5-lactone 6-phosphate + NADH + H+ (R10907, EC 1.1.1.363). Catalysed by glucose-6-phosphate 1-dehydrogenase: zwf.
2. D-Glucono-1,5-lactone 6-phosphate => 6-Phospho-D-gluconate. D-Glucono-1,5-lactone 6-phosphate + H2O <=> 6-Phospho-D-gluconate (R02035, EC 3.1.1.31). Catalysed by 6-phosphogluconolactonase: BN6_52660, pgl (BN6_62650); 6-phosphogluconolactonase: BN6_19110.
3. 6-Phospho-D-gluconate => D-Ribulose 5-phosphate. 6-Phospho-D-gluconate + NADP+ <=> D-Ribulose 5-phosphate + CO2 + NADPH + H+ (R01528, EC 1.1.1.44). Catalysed by 6-phosphogluconate dehydrogenase: BN6_00030, BN6_68150. Alternatively: 6-Phospho-D-gluconate + NAD+ <=> D-Ribulose 5-phosphate + CO2 + NADH + H+ (R10221, EC 1.1.1.343). Catalysed by 6-phosphogluconate dehydrogenase: BN6_00030, BN6_68150.
4. D-Ribulose 5-phosphate <=> D-Xylulose 5-phosphate (R01529, EC 5.1.3.1). Catalysed by ribulose-phosphate 3-epimerase: rpe1 (BN6_52600), rpe3 (BN6_62950).
5. From the product of step 3: D-Ribulose 5-phosphate <=> D-Ribose 5-phosphate. D-Ribose 5-phosphate <=> D-Ribulose 5-phosphate (R01056, EC 5.3.1.6). Catalysed by ribose 5-phosphate isomerase B: rpiB (BN6_13480).
6. D-Ribose 5-phosphate + D-Xylulose 5-phosphate <=> Sedoheptulose 7-phosphate + D-Glyceraldehyde 3-phosphate. Sedoheptulose 7-phosphate + D-Glyceraldehyde 3-phosphate <=> D-Ribose 5-phosphate + D-Xylulose 5-phosphate (R01641, EC 2.2.1.1). Catalysed by transketolase: BN6_68550, fas2 (BN6_68560), BN6_56730, BN6_56740, tkt (BN6_62600).
7. Sedoheptulose 7-phosphate + D-Glyceraldehyde 3-phosphate <=> D-Erythrose 4-phosphate + D-Fructose 6-phosphate (R08575, EC 2.2.1.2). Catalysed by transaldolase: tal (BN6_62610).
8. D-Erythrose 4-phosphate + D-Xylulose 5-phosphate <=> D-Fructose 6-phosphate + D-Glyceraldehyde 3-phosphate. D-Fructose 6-phosphate + D-Glyceraldehyde 3-phosphate <=> D-Erythrose 4-phosphate + D-Xylulose 5-phosphate (R01067, EC 2.2.1.1). Catalysed by transketolase: BN6_68550, fas2, BN6_56730, BN6_56740, tkt.
9. D-Fructose 6-phosphate <=> alpha-D-Glucose 6-phosphate. alpha-D-Glucose 6-phosphate <=> D-Fructose 6-phosphate (R13199, EC 5.3.1.9). Catalysed by glucose-6-phosphate isomerase: pgiA (BN6_62620).
10. alpha-D-Glucose 6-phosphate <=> beta-D-Glucose 6-phosphate (R02739, EC 5.3.1.9). Catalysed by glucose-6-phosphate isomerase: pgiA.

Reaction sequence 2
1. beta-D-Glucose 6-phosphate => D-Glucono-1,5-lactone 6-phosphate. Reaction R02736 (zwf), as in step 1 of reaction sequence 1.
2. D-Glucono-1,5-lactone 6-phosphate => 6-Phospho-D-gluconate. Reaction R02035 (BN6_52660, pgl, BN6_19110), as in step 2 of reaction sequence 1.
3. 6-Phospho-D-gluconate => 2-Dehydro-3-deoxy-6-phospho-D-gluconate. 6-Phospho-D-gluconate <=> 2-Dehydro-3-deoxy-6-phospho-D-gluconate + H2O (R02036, EC 4.2.1.12). Catalysed by phosphogluconate dehydratase: edd (BN6_16820).
4. 2-Dehydro-3-deoxy-6-phospho-D-gluconate <=> D-Glyceraldehyde 3-phosphate + Pyruvate (R05605, EC 4.1.2.14). Catalysed by 2-dehydro-3-deoxyphosphogluconate aldolase / (4S)-4-hydroxy-2-oxoglutarate aldolase: eda (BN6_16810).

Reaction sequence 3 (genes listed for only part of it)
1. D-Ribulose 5-phosphate + Formaldehyde <=> D-arabino-Hex-3-ulose 6-phosphate. Reaction R05338. No gene is listed for this step.
2. D-arabino-Hex-3-ulose 6-phosphate <=> D-Fructose 6-phosphate. Reaction R05339. No gene is listed for this step.
3. D-Fructose 6-phosphate => D-Fructose 1,6-bisphosphate. ATP + D-Fructose 6-phosphate <=> ADP + D-Fructose 1,6-bisphosphate (R00756, EC 2.7.1.11). Catalysed by ATP-dependent phosphofructokinase / diphosphate-dependent phosphofructokinase: pfp (BN6_16470).
4. D-Fructose 1,6-bisphosphate <=> D-Glyceraldehyde 3-phosphate. D-Fructose 1,6-bisphosphate <=> Glycerone phosphate + D-Glyceraldehyde 3-phosphate (R01068, EC 4.1.2.13). Catalysed by fructose-bisphosphate aldolase, class II: fba (BN6_83010).

Further reactions
  D-Ribose 5-phosphate <=> 5-Phospho-alpha-D-ribose 1-diphosphate. ATP + D-Ribose 5-phosphate <=> AMP + 5-Phospho-alpha-D-ribose 1-diphosphate (R01049, EC 2.7.6.1). Catalysed by ribose-phosphate pyrophosphokinase: prs (BN6_07140).
  2-Dehydro-3-deoxy-D-gluconate => 2-Dehydro-3-deoxy-6-phospho-D-gluconate. ATP + 2-Dehydro-3-deoxy-D-gluconate <=> ADP + 2-Dehydro-3-deoxy-6-phospho-D-gluconate (R01541, EC 2.7.1.45). Catalysed by 2-dehydro-3-deoxygluconokinase: BN6_66220.
  D-Xylulose 5-phosphate => D-Glyceraldehyde 3-phosphate. D-Xylulose 5-phosphate + Orthophosphate <=> Acetyl phosphate + D-Glyceraldehyde 3-phosphate + H2O (R01621, EC 4.1.2.9). Catalysed by xylulose-5-phosphate/fructose-6-phosphate phosphoketolase: BN6_38050.
  D-Fructose 6-phosphate <=> D-Fructose 1,6-bisphosphate. Diphosphate + D-Fructose 6-phosphate <=> Orthophosphate + D-Fructose 1,6-bisphosphate (R00764, EC 2.7.1.90). Catalysed by ATP-dependent phosphofructokinase / diphosphate-dependent phosphofructokinase: pfp.
  D-Fructose 1,6-bisphosphate => D-Fructose 6-phosphate. D-Fructose 1,6-bisphosphate + H2O <=> D-Fructose 6-phosphate + Orthophosphate (R00762, EC 3.1.3.11). Catalysed by fructose-1,6-bisphosphatase II: glpX (BN6_08090).
  alpha-D-Glucose 6-phosphate <=> beta-D-Fructose 6-phosphate (R02740, EC 5.3.1.9). Catalysed by glucose-6-phosphate isomerase: pgiA.
  D-Gluconic acid => 6-Phospho-D-gluconate. ATP + D-Gluconic acid <=> ADP + 6-Phospho-D-gluconate (R01737, EC 2.7.1.12). Catalysed by gluconokinase: gntK (BN6_60330); gluconokinase: BN6_02560.
  D-Ribose <=> D-Ribose 5-phosphate. ATP + D-Ribose <=> ADP + D-Ribose 5-phosphate (R01051, EC 2.7.1.15). Catalysed by ribokinase: rbsK (BN6_85000).
  2-Deoxy-D-ribose 5-phosphate <=> D-Glyceraldehyde 3-phosphate. 2-Deoxy-D-ribose 5-phosphate <=> D-Glyceraldehyde 3-phosphate + Acetaldehyde (R01066, EC 4.1.2.4). Catalysed by deoxyribose-phosphate aldolase: BN6_77220.
  Deoxyribose <=> 2-Deoxy-D-ribose 5-phosphate. 2-Deoxy-D-ribose 5-phosphate + ADP <=> Deoxyribose + ATP (R02750, EC 2.7.1.15). Catalysed by ribokinase: rbsK.

Other genes on the map
  BN6_82420: Alcohol dehydrogenase GroES domain protein [K22969; EC 1.1.1.47]

This pathway is Pentose phosphate pathway - Saccharothrix espanaensis.
KEGG pathway sesp00030
Class: Metabolism > Carbohydrate metabolism

The pentose phosphate pathway is a process of glucose turnover that produces NADPH as reducing equivalents and pentoses as essential parts of nucleotides. There are two different phases in the pathway. One is irreversible oxidative phase in which glucose-6P is converted to ribulose-5P by oxidative decarboxylation, and NADPH is generated. The other is reversible non-oxidative phase in which phosphorylated sugars are interconverted to generate xylulose-5P, ribulose-5P, and ribose-5P. Phosphoribosyl pyrophosphate (PRPP) formed from ribose-5P is an activated compound used in the biosynthesis of histidine and purine/pyrimidine nucleotides. This pathway map also shows the Entner-Doudoroff pathway where 6-P-gluconate is dehydrated and then cleaved into pyruvate and glyceraldehyde-3P.

Modules complete in this genome
  Pentose phosphate pathway (Pentose phosphate cycle) (M00004)
  PRPP biosynthesis, ribose-5P => PRPP (M00005)
  Pentose phosphate pathway, oxidative phase, glucose-6P => ribulose-5P (M00006)
  Pentose phosphate pathway, non-oxidative phase, fructose-6P => ribose-5P (M00007)
  Entner-Doudoroff pathway, glucose-6P => glyceraldehyde-3P + pyruvate (M00008)
